# Non-homologous end-joining - Capsicum annuum (peppers)
KEGG pathway cann03450
Organism: Capsicum annuum (peppers) (Eukaryotes > Plants > Eudicots > Nightshade family)
The steps and any description are KEGG's general ones. This genome's genes are matched to them by orthology.
Class: Genetic Information Processing > Replication and repair

[Genes]
* 107864431: ATP-dependent DNA helicase 2 subunit KU70 isoform X1 [K10884]
* 107873172: ATP-dependent DNA helicase 2 subunit KU80 [K10885]
* 107847760: DNA polymerase lambda isoform X1 [K03512; EC 2.7.7.7, 4.2.99.-]
* 107856564: DNA ligase 4 isoform X1 [K10777; EC 6.5.1.1]
* 107873273: DNA repair protein XRCC4 isoform X1 [K10886]
* 107871287: DNA repair protein RAD50 [K10866; EC 3.6.-.-]
* 107843205: double-strand break repair protein MRE11 isoform X1 [K10865]
* 107839762: flap endonuclease 1 isoform X1 [K04799; EC 3.1.-.-]
